Folate biosynthesis - Spiroplasma chinense
KEGG pathway schi00790
Organism: Spiroplasma chinense (Prokaryotes > Bacteria > Mycoplasmatota > Spiroplasma)
Derived from the reference map by orthology, which does not show that the pathway is active here.
Class: Metabolism > Metabolism of cofactors and vitamins

Reactions:
Dihydropteroate => Dihydrofolate. ATP + Dihydropteroate + L-Glutamate <=> ADP + Orthophosphate + Dihydrofolate (R02237, EC 6.3.2.12, 6.3.2.17). Catalysed by dihydrofolate synthase / folylpolyglutamate synthase: folC (SCHIN_v1c00990).
Dihydrofolate <=> Tetrahydrofolate. Tetrahydrofolate + NAD+ <=> Dihydrofolate + NADH + H+ (R00936, EC 1.5.1.3). Catalysed by dihydrofolate reductase: dfrA (SCHIN_v1c08850).
Dihydrofolate <=> Tetrahydrofolate. Tetrahydrofolate + NADP+ <=> Dihydrofolate + NADPH + H+ (R00939, EC 1.5.1.3). Catalysed by dihydrofolate reductase: dfrA.
Dihydrofolate <=> Folate. Dihydrofolate + NAD+ <=> Folate + NADH + H+ (R02235, EC 1.5.1.3). Catalysed by dihydrofolate reductase: dfrA.
Folate => Tetrahydrofolate. Tetrahydrofolate + 2 NAD+ <=> Folate + 2 NADH + 2 H+ (R00937, EC 1.5.1.3). Catalysed by dihydrofolate reductase: dfrA.
Tetrahydrofolate <=> THF-L-glutamate. ATP + Tetrahydrofolate + L-Glutamate <=> ADP + Orthophosphate + THF-L-glutamate (R00942, EC 6.3.2.17). Catalysed by dihydrofolate synthase / folylpolyglutamate synthase: folC.
Folate => Tetrahydrofolate. Tetrahydrofolate + 2 NADP+ <=> Folate + 2 NADPH + 2 H+ (R00940, EC 1.5.1.3). Catalysed by dihydrofolate reductase: dfrA.
Dihydrofolate <=> Folate. Dihydrofolate + NADP+ <=> Folate + NADPH + H+ (R02236, EC 1.5.1.3). Catalysed by dihydrofolate reductase: dfrA.
7,8-Dihydrobiopterin => Tetrahydrobiopterin. Tetrahydrobiopterin + NADP+ <=> 7,8-Dihydrobiopterin + NADPH + H+ (R11765, EC 1.5.1.3). Catalysed by dihydrofolate reductase: dfrA.
THF-polyglutamate <=> THF-polyglutamate. ATP + THF-polyglutamate(n) + L-Glutamate <=> ADP + Orthophosphate + THF-polyglutamate(n+1) (R04241, EC 6.3.2.17). Catalysed by dihydrofolate synthase / folylpolyglutamate synthase: folC.
